Redox homeostasis > thiol-based redox regulation > thioredoxin activities > Z-type thioredoxin
Marchantia polymorpha, MapMan bin assignment (PLAZA 5.0)

Identifier: 10.4.3.7
Parent bin: Redox homeostasis > thiol-based redox regulation > thioredoxin activities

Genes assigned to this bin (1):
- Mapoly0006s0285
